Organism: Azospirillum griseum. Proteins placed by automatic annotation (unreviewed entries).

Sub-pathway: D-glyceraldehyde 3-phosphate and glycerone phosphate from D-glucose
Step 2 of 4: glucose-6-phosphate isomerase (EC 5.3.1.9). Genes: pgi (EJ903_13140, A0A431VHF0)
  alpha-D-glucose 6-phosphate = beta-D-fructose 6-phosphate [RHEA:11816]
Step 3 of 4: 6-phosphofructokinase (EC 2.7.1.11). Genes: pfkA (EJ903_20120, A0A431VCH3)
  beta-D-fructose 6-phosphate + ATP = beta-D-fructose 1,6-bisphosphate + ADP + H(+) [RHEA:16109]

Sub-pathway: D-glyceraldehyde 3-phosphate from glycerone phosphate
Step 1 of 1: triose-phosphate isomerase (EC 5.3.1.1). Genes: tpiA (EJ903_03465, A0A3S0K7B5)
  D-glyceraldehyde 3-phosphate = dihydroxyacetone phosphate [RHEA:18585]

Sub-pathway: pyruvate from D-glyceraldehyde 3-phosphate
Step 2 of 5: phosphoglycerate kinase (EC 2.7.2.3). Genes: pgk (EJ903_13465, A0A431VHB0)
  (2R)-3-phosphoglycerate + ATP = (2R)-3-phospho-glyceroyl phosphate + ADP [RHEA:14801]
Step 3 of 5: phosphoglycerate mutase (2,3-diphosphoglycerate-dependent) (EC 5.4.2.11); phosphoglycerate mutase (2,3-diphosphoglycerate-independent) (EC 5.4.2.12). Genes: gpmI (EJ903_18105, A0A3S0K973)
  (2R)-2-phosphoglycerate = (2R)-3-phosphoglycerate [RHEA:15901]
Step 4 of 5: phosphopyruvate hydratase (EC 4.2.1.11). Genes: eno (EJ903_08980, A0A3S0K5N9)
  (2R)-2-phosphoglycerate = phosphoenolpyruvate + H2O [RHEA:10164]
Step 5 of 5: pyruvate kinase (EC 2.7.1.40). Genes: pyk (EJ903_21705, A0A3S0K145)
  pyruvate + ATP = phosphoenolpyruvate + ADP + H(+) [RHEA:18157]

Pathway: glycolysis (carbohydrate degradation) in Azospirillum griseum.
